MapMan bin: RNA processing > ribonuclease activities
Species: Olea europaea
Database: MapMan bin assignment (PLAZA 5.0)
Identifier: 16.6
Parent bin: RNA processing
Child terms with annotated genes: RNA processing > ribonuclease activities > endoribonuclease (RNase Z) (5); RNA processing > ribonuclease activities > protein-only ribonuclease (RNase P) (4); RNA processing > ribonuclease activities > RNA-dependent RNase P complex (17)

RNA processing > ribonuclease activities > endoribonuclease (RNase Z) (5):
Oeu022630.1 Oeu040356.1 Oeu054519.1 Oeu062565.1 Oeu062570.2

RNA processing > ribonuclease activities > protein-only ribonuclease (RNase P) (4):
Oeu000372.4, Oeu011201.1, Oeu038981.1, Oeu050907.1

RNA processing > ribonuclease activities > RNA-dependent RNase P complex (17):
- Oeu015905.1
- Oeu007376.2
- Oeu026861.1
- Oeu026125.1
- Oeu018504.1
- Oeu029325.1
- Oeu009155.1
- Oeu058515.3
- Oeu029421.1
- Oeu024036.1
- Oeu060085.1
- Oeu051148.1
- Oeu020615.1
- Oeu031543.1
- Oeu055421.1
- Oeu009158.1
- Oeu049922.1
